Type IV secretion system in Gloeocapsa PCC 7428

Genome GCF_000317555.1 (Cyanobacteriota); 2 of 18 orthologous groups present.

- VirB4, Type IV secretion system ATPase VirB4 (COG3451): GLO7428_RS25160 (WP_015328617.1, 1088 aa)
- VirD4, Type IV secretion/DNA transfer system ATPase VirD4/TraG/TraD (COG3505): GLO7428_RS25250 (WP_015328634.1, 656 aa)
Not found in this genome: VirB1 (COG6031), VirB2 (COG3838), VirB3 (COG3702), VirB5 (COG6032), VirB6 (COG3704), VirB7 (COG6033), VirB8 (COG3736), VirB9 (COG3504), VirB10 (COG2948), VirB11 (COG0630), VirD2 (COG3843), VirJ (COG3946), TraF (COG4959), TrbD (COG5268), TrbF (COG3701), TrbL (COG3846)
